ABC transporters - Microbulbifer sp. THAF38
KEGG pathway mict02010
Organism: Microbulbifer sp. THAF38 (Prokaryotes > Bacteria > other Gammaproteobacteria > Microbulbifer)
Projected from a reference pathway through KEGG orthologs, so not all of it need apply to this organism.
Class: Environmental Information Processing > Membrane transport

## Interactions and regulation (reference wiring, genes placed by orthology)
  Orthophosphate is linked to the complex of pstB + pstA + pstC + pstS1/pstS2/pstS3 (relation type not given).
  Capsular polysaccharide is linked to the complex of kpsM1/kpsM2 + kpsT1/kpsT2 + FIU95_04235 [kpsE]/FIU95_04335 [kpsE] (relation type not given).
  Lipopolysaccharide is linked to the complex of tagH + tagG (relation type not given).
  Sodium cation is linked to the complex of ybhF + FIU95_02255 [natB] (relation type not given).
  Fe3+ is linked to the complex of fbpC2 + cysW2 + futA1 (relation type not given).
  Molybdate is linked to the complex of phnT + cysW1 + modA (relation type not given).
  Lipoprotein is linked to the complex of lolD4 + lolE1/lolC (relation type not given).
  Lipopolysaccharide is linked to the complex of lptB + lptG + lptF (relation type not given).
  Heme is linked to the complex of ccmA + ccmB + ccmC (relation type not given).
  Phospholipid is linked to mlaC (relation type not given).
  Zinc cation is linked to the complex of znuC + znuB + znuA (relation type not given).

## Genes
  modA (FIU95_00690): Molybdate-binding periplasmic protein precursor [K02020]
  cysW1 (FIU95_00695): Sulfate transport system permease protein CysW [K02018]
  phnT (FIU95_00700): Putative 2-aminoethylphosphonate import ATP-binding protein PhnT [K02017; EC 7.3.2.5]
  futA1 (FIU95_05545): Iron uptake protein A1 precursor [K02012]
  cysW2 (FIU95_05550): Sulfate transport system permease protein CysW [K02011]
  fbpC2 (FIU95_05555): Fe(3+) ions import ATP-binding protein FbpC 2 [K02010; EC 7.2.2.7]
  mlaC (FIU95_15820): putative phospholipid-binding protein MlaC precursor [K07323]
  pstS1 (FIU95_05680): Phosphate-binding protein PstS precursor [K02040]
  pstS2 (FIU95_18120): Phosphate-binding protein PstS precursor [K02040]
  pstS3 (FIU95_20825): Phosphate-binding protein PstS precursor [K02040]
  pstC (FIU95_20820): Phosphate transport system permease protein PstC [K02037]
  pstA (FIU95_20815): Phosphate transport system permease protein PstA [K02038]
  pstB (FIU95_20810): Phosphate import ATP-binding protein PstB [K02036; EC 7.3.2.1]
  znuA (FIU95_00285): High-affinity zinc uptake system protein ZnuA precursor [K09815]
  znuB (FIU95_00275): High-affinity zinc uptake system membrane protein ZnuB [K09816]
  znuC (FIU95_00280): Zinc import ATP-binding protein ZnuC [K09817; EC 7.2.2.20]
  FIU95_04235: Chain length determinant protein [K10107]
  FIU95_04335: hypothetical protein [K10107]
  kpsM1 (FIU95_04225): Polysialic acid transport protein KpsM [K09688]
  kpsM2 (FIU95_04325): Polysialic acid transport protein KpsM [K09688]
  kpsT1 (FIU95_04230): Polysialic acid transport ATP-binding protein KpsT [K09689; EC 7.6.2.12]
  kpsT2 (FIU95_04330): Polysialic acid transport ATP-binding protein KpsT [K09689; EC 7.6.2.12]
  tagG (FIU95_08625): Teichoic acid translocation permease protein TagG [K09690]
  tagH (FIU95_08620): Teichoic acids export ATP-binding protein TagH [K09691; EC 7.5.2.14]
  FIU95_02255: ABC-2 family transporter protein [K09696]
  ybhF (FIU95_02250): putative ABC transporter ATP-binding protein YbhF [K09697; EC 7.2.2.4]
  lolE1 (FIU95_10780): Lipoprotein-releasing system transmembrane protein LolE [K09808]
  lolC (FIU95_10790): Lipoprotein-releasing system transmembrane protein LolC [K09808]
  lolD4 (FIU95_10785): Lipoprotein-releasing system ATP-binding protein LolD [K09810; EC 7.6.2.-]
  FIU95_13405: Heme exporter protein D (CcmD) [K02196]
  ccmC (FIU95_13410): Heme exporter protein C [K02195]
  ccmB (FIU95_13415): Heme exporter protein B [K02194]
  ccmA (FIU95_13420): Cytochrome c biogenesis ATP-binding export protein CcmA [K02193; EC 7.6.2.5]
  lptF (FIU95_05090): Lipopolysaccharide export system permease protein LptF [K07091]
  lptG (FIU95_05095): Lipopolysaccharide export system permease protein LptG [K11720]
  lptB (FIU95_15845): Lipopolysaccharide export system ATP-binding protein LptB [K06861; EC 7.5.2.5]
  ftsX (FIU95_20560): Cell division protein FtsX [K09811]
  ftsE (FIU95_20565): Cell division ATP-binding protein FtsE [K09812]
  msbA1 (FIU95_10595): Lipid A export ATP-binding/permease protein MsbA [K11085; EC 7.5.2.6]
  msbA2 (FIU95_14995): Lipid A export ATP-binding/permease protein MsbA [K24821]
  yojI (FIU95_05040): ABC transporter ATP-binding protein YojI [K06160]
